folate polyglutamylation

Organism: Cajanus Cajan
Source: PigeonpeaCyc enzyme list, placed on PMN pathways by enzyme name (computationally predicted pathway/genome database)

Identifier: PWY-2161
Pathway class: Folate Biosynthesis
Evidence in the reference record: experimental

Summary (from the reference record of this pathway):
General background: Folates act as carriers of one-carbon units in bacterial, mammalian and plant tissues and have been found central to the biosynthesis of various elemental compounds, including glycine, methionine, formylmethionine, thymidylate, pantothenate and purine nucleotides [PMID 11337394]. Polyglutamylation of folates up to seven glutamates appears to be crucial since the turnover rate of those compounds is markedly increased [PMID 9190084] and meets the high demands for folates as observed in plants [PMID 11960743]. The turnover of polyglutamylated folates is realized in various pathways (see folate polyglutamylation II) ensuring the recycling and interconversion of those at high costs produced metabolites. The broad variety of folates biosynthesized in tetrahydrofolate biosynthesis II or folate transformations II form the substrates for the polyglutamylation (this pathway) and the pathway transforming the various folate species (see folate transformations I). About the pathway: Polyglutamylation probably takes place after the reduction step of dihydrofoalate to tetrahydrofolate inclusive the subsequent conversion of related derivatives. The addition of glutamate residues to folate occurs via γ-carboxy-links that represent a specific bond which cannot be cleaved by peptidases or proteases specific for α-carboxyl-linked peptide bonds and require the catalytic specificity of gamma-glutamyl hydrolase. The serine hydroxymethyltransferase converts 5,10-methylene-THF to tetrahydrofolate and possesses also a second catalytic activity converting 5,10-methenyl-tetrahydrofolate to 5-formyl-tetrahydrofolate in the presence of glycine [PMID 2201683] [PMID 1536856]. In the next reaction(s) folylpolyglutamate synthase catalyzes the stepwise formation of polyglutamates from various folates [PMID 11752472] which range from terahydrofolate polyglutamates over N10formyl-tetrahydrofolates to 5,10-methylene-tetrahydrofolates. The intermediary step of the reversible formation of N10formyl-tetrahydrofolate from tetrahydrofolate is carried out by formate-tetrahydrofolate ligase (syn. 10-formyl-THF synthetase) which has been demonstrated to possess a monofunctional activity in plants in contrast to the trifunctional complex in other eucaryotes [PMID 1644815] [PMID 12668769].

Steps:
1. a tetrahydrofolate + ATP + formate <=> an N10-formyltetrahydrofolate + ADP + phosphate (EC 6.3.4.3; FORMATETHFLIG-RXN)
   enzyme: formate:tetrahydropteroylpolyglutamate ligase, encoded by CAJAN_29186.1
2. an N10-formyltetrahydrofolate + L-glutamate + ATP => an N10-formyltetrahydrofolate + ADP + phosphate (EC 6.3.2.17; FORMYLTHFGLUSYNTH-RXN)
   enzyme: 10-formyl-tetrahydrofolylpolyglutamate synthetase, encoded by CAJAN_19522.1, CAJAN_06158.1, CAJAN_36040.1
3. L-serine + a tetrahydrofolate <=> glycine + a 5,10-methylenetetrahydrofolate + H2O (EC 2.1.2.1; GLYOHMETRANS-RXN)
   enzyme: 5,10-methylenetetrahydrofolate:glycine hydroxymethyltransferase, encoded by CAJAN_38279.1, CAJAN_08205.1, CAJAN_24535.1, CAJAN_01044.1, CAJAN_16953.1, CAJAN_03191.1, CAJAN_17238.1
4. a 5,10-methylenetetrahydrofolate + L-glutamate + ATP => a 5,10-methylenetetrahydrofolate + ADP + phosphate (EC 6.3.2.17; RXN0-2921)
   no enzyme is linked to this step in the database
5. a tetrahydrofolate + L-glutamate + ATP => a tetrahydrofolate + ADP + phosphate (EC 6.3.2.17; FOLYLPOLYGLUTAMATESYNTH-RXN)
   enzyme: folylpoly-alpha-glutamate synthetase, encoded by CAJAN_19522.1, CAJAN_06158.1, CAJAN_36040.1

Genes (11): CAJAN_29186.1, CAJAN_19522.1, CAJAN_06158.1, CAJAN_36040.1, CAJAN_38279.1, CAJAN_08205.1, CAJAN_24535.1, CAJAN_01044.1, CAJAN_16953.1, CAJAN_03191.1, CAJAN_17238.1
